Pathway: Biosynthesis of unsaturated fatty acids - Parasphingopyxis algicola
KEGG pathway palg01040
Organism: Parasphingopyxis algicola (Prokaryotes > Bacteria > Alphaproteobacteria > Parasphingopyxis)
Projected from a reference pathway through KEGG orthologs, so not all of it need apply to this organism.
Class: Metabolism > Lipid metabolism

Reactions
* Palmitoyl-CoA => Hexadecanoic acid. Palmitoyl-CoA + H2O <=> CoA + Hexadecanoic acid (R01274, EC 3.1.2.2, 3.1.2.20, 3.1.2.-). Catalysed by acyl-CoA thioesterase I: HFP57_06785; acyl-CoA thioesterase II: HFP57_11575.
